FMN biosynthesis in Anoxybacillus suryakundensis

Class: Cofactor biosynthesis. Proteins placed by automatic annotation (unreviewed entries).

Sub-pathway: FMN from riboflavin (ATP route)
Step 1 of 1: riboflavin kinase (EC 2.7.1.26); FAD synthase (EC 2.7.7.2). Genes: Ga0061060_10774 (A0A0K6GN29)
  riboflavin + ATP = FMN + ADP + H(+) [RHEA:14357]
  FMN + ATP + H(+) = FAD + diphosphate [RHEA:17237]
